Beta-alanine metabolism in Lachnospiraceae nov ERR1203952
Subsystem of AGORA2 Lachnospiraceae nov ERR1203952, a genome-scale metabolic model of Lachnospiraceae nov ERR1203952, version 2.01. It holds 3 reactions and 2 genes.
Reactions are grouped by the subsystem they have in other AGORA2 strains.

reaction | equation | compartment | EC | gene rule | PMID
ABUTD: Aminobutyraldehyde Dehydrogenase | 4-Aminobutanal + H2O + NAD+ => 4-Aminobutanoate + 2 H+ + NADH | cytoplasm | 1.2.1.-, 1.2.1.19, 1.2.1.3 | ERR1203952.contigs.RAST.CDS.3273 or ERR1203952.contigs.RAST.CDS.2709 | -
ABUTR: 4-Aminobutyraldehyde:nad[c]+ oxidoreductase | 4-Aminobutanal + H2O + NADP+ <=> 4-Aminobutanoate + 2 H+ + NADPH | cytoplasm | 1.2.1.3 | ERR1203952.contigs.RAST.CDS.2709 or ERR1203952.contigs.RAST.CDS.3273 | -
BAMPPALDOX: Beta-Aminopropion Aldehyde:NAD+ Oxidoreductase | beta-Aminopropion aldehyde + H2O + NAD+ => beta-alanine + 2 H+ + NADH | cytoplasm | - | ERR1203952.contigs.RAST.CDS.2709 or ERR1203952.contigs.RAST.CDS.3273 | -

Genes: ERR1203952.contigs.RAST.CDS.3273, ERR1203952.contigs.RAST.CDS.2709